Organism: Gallus gallus

Ligands in cell-cell communication lists:
PLA2G10: listed by ConnectomeDB2025; inferred from the human pair; PMID 10922494, 11019817

Receptor: PLA2R1